Phosphatidylglycerol biosynthesis in Pseudomonas graminis

Class: Phospholipid metabolism. Proteins placed by automatic annotation (unreviewed entries).

Sub-pathway: phosphatidylglycerol from CDP-diacylglycerol
Step 2 of 2: phosphatidylglycerophosphatase (EC 3.1.3.27). Genes: FX982_00989 (A0A6M8MIY2)
  a 1,2-diacyl-sn-glycero-3-phospho-(1'-sn-glycero-3'-phosphate) + H2O = a 1,2-diacyl-sn-glycero-3-phospho-(1'-sn-glycerol) + phosphate [RHEA:33751]
